Sucrose biosynthesis

Organism: Triticum timopheevii subsp. timopheevii
Source: Plant Reactome R-TTI-1119465; GO: sucrose biosynthetic process (GO:0005986)

Inferred computationally, by protein orthology, from the curated rice pathway; names of forms and residue numbers follow that pathway's proteins.

Parent pathway: Carbohydrate metabolism

Steps, following the curated links (steps without a link are placed after those that make their inputs):

Step 1: Phosphoglucomutase
Inputs: G6P
Outputs: G1P
Takes place in: cytosol
Catalyst: Homologues of phosphoglucomutase, phosphoglucomutase activity (EC 5.4.2.2)
Where:
  G6P = alpha-D-glucose 6-phosphate(2-)
  G1P = alpha-D-glucose 1-phosphate(2-)
  Homologues of phosphoglucomutase = any of Tritim_EIv0.3_0693440, Tritim_EIv0.3_0831850
Follows, from another pathway: UTP--glucose-1-phosphate uridylyltransferase (in Galactose degradation II)
Followed by: step 2
Leads on, in another pathway, to: UTP--glucose-1-phosphate uridylyltransferase (in Galactose degradation II); alpha-D-glucose 6-phosphate <=> fructose-6-phosphate [cytosol] (in Cytosolic glycolysis); ADP-glucose pyrophosphorylase (AGPase) (in Starch biosynthesis); Glucose-1-phosphate adenylyltransferase (amyloplast) (in Starch biosynthesis)

Step 2: UTP--glucose-1-phosphate uridylyltransferase
Inputs: G1P + UTP
Outputs: PPi + UDP-Glc
Takes place in: cytosol
Where:
  UDP-Glc = UDP-alpha-D-glucose(2-)

Step 3: Sucrose-phosphate synthase
Inputs: UDP-Glc + Fru(6)P
Outputs: UDP + sucrose-6-phosphate
Takes place in: cytosol
Catalyst: sucrose-phosphate synthase, sucrose-phosphate synthase activity (EC 2.4.1.14)
Where:
  Fru(6)P = beta-D-fructofuranose 6-phosphate(2-)
  sucrose-6-phosphate = sucrose 6(F)-phosphate
  sucrose-phosphate synthase = any of Homologues of sucrose-phosphate synthase (LOC_OS08G20660.1), Homologues of sucrose-phosphate synthase (LOC_OS02G09170.1), Homologues of sucrose-phosphate synthase (LOC_OS01G69030.1)
  Homologues of sucrose-phosphate synthase (LOC_OS08G20660.1) = any of Tritim_EIv0.3_0553830, Tritim_EIv0.3_0458500
  Homologues of sucrose-phosphate synthase (LOC_OS02G09170.1) = any of Tritim_EIv0.3_0106340, Tritim_EIv0.3_1298660
  Homologues of sucrose-phosphate synthase (LOC_OS01G69030.1) = any of Tritim_EIv0.3_0546170, Tritim_EIv0.3_0546180, Tritim_EIv0.3_0649740
Follows, from another pathway: UTP--glucose-1-phosphate uridylyltransferase (in Galactose degradation II)
Followed by: step 4

Step 4: Sucrose-phosphatase
Inputs: H2O + sucrose-6-phosphate
Outputs: Pi + Suc
Takes place in: cytosol
Catalyst: Homologues of sucrose-phosphatase (LOC_OS01G27880.1), sucrose-phosphate phosphatase activity (EC 3.1.3.24)
Where:
  Suc = sucrose
  Homologues of sucrose-phosphatase (LOC_OS01G27880.1) = any of Tritim_EIv0.3_0914670, Tritim_EIv0.3_1033380

Step 5: Sucrose synthase
Inputs: Fru + UDP-Glc
Outputs: Suc + UDP
Takes place in: cytosol
Catalyst: sucrose synthase, sucrose synthase activity (EC 2.4.1.13)
Where:
  Fru = D-fructose
  sucrose synthase = any of Homologues of sucrose synthase (LOC_OS07G42490.1), Homologues of sucrose synthase (LOC_OS04G24430.1), Homologues of sucrose synthase (LOC_OS02G58480.1), Homologues of sucrose synthase (LOC_OS03G22120.1), Homologues of sucrose synthase (LOC_OS03G28330.1), Homologues of sucrose synthase (LOC_OS06G09450.1)
  Homologues of sucrose synthase (LOC_OS07G42490.1) = any of Tritim_EIv0.3_0221850, Tritim_EIv0.3_0358330
  Homologues of sucrose synthase (LOC_OS04G24430.1) = any of Tritim_EIv0.3_1494470, Tritim_EIv0.3_0410140, Tritim_EIv0.3_0277650, Tritim_EIv0.3_1641240
  Homologues of sucrose synthase (LOC_OS02G58480.1) = any of Tritim_EIv0.3_1253480, Tritim_EIv0.3_1367080
  Homologues of sucrose synthase (LOC_OS03G22120.1) = any of Tritim_EIv0.3_0853380, Tritim_EIv0.3_0728090
  Homologues of sucrose synthase (LOC_OS03G28330.1) = any of Tritim_EIv0.3_1507480, Tritim_EIv0.3_1377240
  Homologues of sucrose synthase (LOC_OS06G09450.1) = any of Tritim_EIv0.3_1540450, Tritim_EIv0.3_1403670
Follows, from another pathway: UDP-glucose 4-epimerase (in Galactose degradation II); UTP--glucose-1-phosphate uridylyltransferase (in Galactose degradation II)
Leads on, in another pathway, to: UTP--glucose-1-phosphate uridylyltransferase (in Galactose degradation II)

Participating genes (25): Tritim_EIv0.3_0106340, Tritim_EIv0.3_0221850, Tritim_EIv0.3_0277650, Tritim_EIv0.3_0358330, Tritim_EIv0.3_0410140, Tritim_EIv0.3_0458500, Tritim_EIv0.3_0546170, Tritim_EIv0.3_0546180, Tritim_EIv0.3_0553830, Tritim_EIv0.3_0649740, Tritim_EIv0.3_0693440, Tritim_EIv0.3_0728090, Tritim_EIv0.3_0831850, Tritim_EIv0.3_0853380, Tritim_EIv0.3_0914670, Tritim_EIv0.3_1033380, Tritim_EIv0.3_1253480, Tritim_EIv0.3_1298660, Tritim_EIv0.3_1367080, Tritim_EIv0.3_1377240, Tritim_EIv0.3_1403670, Tritim_EIv0.3_1494470, Tritim_EIv0.3_1507480, Tritim_EIv0.3_1540450, Tritim_EIv0.3_1641240